Fatty acid biosynthesis in Streptomyces antimycoticus

Class: Lipid metabolism. Proteins placed by automatic annotation (unreviewed entries).

Member: beta-ketoacyl-[acyl-carrier-protein] synthase III (EC 2.3.1.180). Genes: fabH1 (SANT12839_033440, A0A4D4K2X8), fabH4 (SANT12839_063000, A0A4D4KFQ3)
  malonyl-[ACP] + acetyl-CoA + H(+) = 3-oxobutanoyl-[ACP] + CO2 + CoA [RHEA:12080]
Member: 3-oxoacyl-[acyl-carrier-protein] reductase (EC 1.1.1.100). Genes: fabG_4 (SANT12839_039030, A0A4D4K1S3), SANT12839_026820 (A0A4D4K405)
  a (3R)-hydroxyacyl-[ACP] + NADP(+) = a 3-oxoacyl-[ACP] + NADPH + H(+) [RHEA:17397]
Member: beta-ketoacyl-[acyl-carrier-protein] synthase I (EC 2.3.1.41); beta-ketoacyl-[acyl-carrier-protein] synthase II (EC 2.3.1.179). Genes: SANT12839_033460 (A0A4D4K2T9)
  a fatty acyl-[ACP] + malonyl-[ACP] + H(+) = a 3-oxoacyl-[ACP] + holo-[ACP] + CO2 [RHEA:22836]
  (9Z)-hexadecenoyl-[ACP] + malonyl-[ACP] + H(+) = 3-oxo-(11Z)-octadecenoyl-[ACP] + holo-[ACP] + CO2 [RHEA:55040]
Other members. Genes: acpP_2 (SANT12839_033450, A0A4D4K9A0)
